Tetrahydrofolate interconversion in Tautonia sociabilis

Class: One-carbon metabolism. Proteins placed by automatic annotation (unreviewed entries).

Member: glycine hydroxymethyltransferase (EC 2.1.2.1). Genes: glyA (TsocGM_00520, A0A432MS32)
  (6R)-5,10-methylene-5,6,7,8-tetrahydrofolate + glycine + H2O = (6S)-5,6,7,8-tetrahydrofolate + L-serine [RHEA:15481]
Member: methylenetetrahydrofolate reductase (NADH) (EC 1.5.1.54); methylenetetrahydrofolate reductase [NAD(P)H] (EC 1.5.1.20). Genes: metF (TsocGM_19615, A0A432MFL0)
  (6S)-5-methyl-5,6,7,8-tetrahydrofolate + NAD(+) = (6R)-5,10-methylene-5,6,7,8-tetrahydrofolate + NADH + H(+) [RHEA:19821]
Member: formate--tetrahydrofolate ligase (EC 6.3.4.3). Genes: fhs (TsocGM_01135, A0A432MQI8)
  (6S)-5,6,7,8-tetrahydrofolate + formate + ATP = (6R)-10-formyltetrahydrofolate + ADP + phosphate [RHEA:20221]
Member: methenyltetrahydrofolate cyclohydrolase (EC 3.5.4.9); methylenetetrahydrofolate dehydrogenase (NADP(+)) (EC 1.5.1.5). Genes: folD (TsocGM_07330, A0A432MM27)
  (6R)-5,10-methenyltetrahydrofolate + H2O = (6R)-10-formyltetrahydrofolate + H(+) [RHEA:23700]
  (6R)-5,10-methylene-5,6,7,8-tetrahydrofolate + NADP(+) = (6R)-5,10-methenyltetrahydrofolate + NADPH [RHEA:22812]
